A KEGG organism pathway
Organism: Salmo trutta (river trout) (Eukaryotes > Animals > Fishes > other Teleostei)
Projected from a reference pathway through KEGG orthologs, so not all of it need apply to this organism.

[Interactions and regulation (reference wiring, genes placed by orthology)]
* Cyanocobalamin/Methylcobalamin/Cobamide coenzyme binds cubn.
* Cyanocobalamin/Methylcobalamin/Cobamide coenzyme binds mmachc.
* 115200189 [TCN2] binds Cyanocobalamin/Methylcobalamin/Cobamide coenzyme.
* Retinol binds 115156764 [RBP2].

[Genes]
* 115147279: multidrug resistance-associated protein 1-like [K05665; EC 7.6.2.3]
* 115178900: multidrug resistance-associated protein 1-like isoform X1 [K05665; EC 7.6.2.3]
* abcc1 (115181476): multidrug resistance-associated protein 1-like [K05665; EC 7.6.2.3]
* 115181481: multidrug resistance-associated protein 1-like [K05665; EC 7.6.2.3]
* abcd4 (115152611): ATP-binding cassette sub-family D member 4 isoform X1 [K05678; EC 7.6.2.8]
* 115163137: apolipoprotein A-I-1 [K08757]
* 115206084: apolipoprotein A-I [K08757]
* 115183193: apolipoprotein A-IV-like [K08760]
* 115159786: scavenger receptor class B member 1 isoform X1 [K13885]
* slc5a6b (115161976): sodium-dependent multivitamin transporter-like [K14386]
* 115172228: sodium-dependent multivitamin transporter-like isoform X1 [K14386]
* slc5a6a (115174739): sodium-dependent multivitamin transporter-like [K14386]
* 115192200: sodium-dependent multivitamin transporter-like [K14386]
* apoba (115162169): apolipoprotein B-100 [K14462]
* slc19a1 (115179346): folate transporter 1-like [K14609]
* 115196318: folate transporter 1-like [K14609]
* 115158564: thiamine transporter 2-like [K14610]
* 115163223: thiamine transporter 2-like [K14610]
* 115179816: thiamine transporter 1-like isoform X1 [K14610]
* 115190605: thiamine transporter 2-like isoform X1 [K14610]
* 115190606: thiamine transporter 1-like [K14610]
* 115196449: thiamine transporter 1-like isoform X1 [K14610]
* slc23a1 (115148464): solute carrier family 23 member 1-like [K14611]
* slc23a4 (115152218): solute carrier family 23 member 1-like [K14611]
* 115153926: solute carrier family 23 member 1-like [K14611]
* 115197418: solute carrier family 23 member 1-like [K14611]
* 115197557: solute carrier family 23 member 2-like [K14611]
* zgc:174356 (115172412): proton-coupled folate transporter-like isoform X1 [K14613]
* slc46a1 (115206267): proton-coupled folate transporter [K14613]
* cubn (115153370): cubilin [K14616]
* 115152787: probable lysosomal cobalamin transporter [K14617]
* mmachc (115158449): cyanocobalamin reductase (cyanide-eliminating) / alkylcobalamin dealkylase [K14618; EC 1.16.1.6, 2.5.1.151]
* 115200189: transcobalamin-2-like isoform X1 [K14619]
* 115165684: solute carrier family 52, riboflavin transporter, member 3-A-like isoform X1 [K14620]
* slc52a3-1 (115168029): solute carrier family 52, riboflavin transporter, member 3-A-like [K14620]
* slc52a3-2a (115173374): riboflavin transporter 2-like [K14620]
* 115176109: riboflavin transporter 2-like [K14620]
* 115177329: riboflavin transporter 2 [K14620]
* 115162797: phospholipase B1, membrane-associated [K14621; EC 3.1.1.4, 3.1.1.5]
* si:dkey-177p2.18 (115174395): phospholipase B1, membrane-associated [K14621; EC 3.1.1.4, 3.1.1.5]
* 115174567: phospholipase B1, membrane-associated [K14621; EC 3.1.1.4, 3.1.1.5]
* 115183108: phospholipase B1, membrane-associated [K14621; EC 3.1.1.4, 3.1.1.5]
* 115156764: retinol-binding protein 2-like isoform X1 [K14622]

The pathway described above: Vitamin digestion and absorption - Salmo trutta (river trout)
KEGG pathway stru04977
Class: Organismal Systems > Digestive system

Vitamins are a diverse and chemically unrelated group of organic substances that share a common feature of being essential for normal health and well-being. They catalyze numerous biochemical reactions. Because humans and other mammals cannot synthesize these compounds (except for some synthesis of niacin), they must obtain them from exogenous sources via intestinal absorption. Vitamins are classified based on their solubility in water or fat. Most of the water-soluble vitamins are transported across the small intestinal membrane by carrier-mediated mechanisms, but vitamin B12, cobalamin, is transported by a receptor-mediated mechanism. Intestinal absorption of fat-soluble vitamins requires all of the processes needed for fat absorption. After digestion, these vitamins and the products of pancreatic hydrolysis of triglycerides (TG) are emulsified by bile salts to form mixed micelles which are taken up by intestinal enterocytes and incorporated into chylomicrons (CM). CM are then secreted into the lymphatic system, and finally moves into the plasma.
